# DNA damage response > homologous recombination repair (HR) > BRCC regulatory holo-complex > BRCA1-BARD1 E3 ubiquitin ligase heterodimer

Organism: Zea mays
Source: MapMan bin assignment (MapMan store resource 537)

DNA damage response > homologous recombination repair (HR) > BRCC regulatory holo-complex > BRCA1-BARD1 E3 ubiquitin ligase heterodimer > component BRCA1/BARD1 (4):
LOC103630583, LOC100281664, LOC103652548, LOC100273997

Identifier: 14.3.1.1
Parent bin: DNA damage response > homologous recombination repair (HR) > BRCC regulatory holo-complex
Child terms with annotated genes: DNA damage response > homologous recombination repair (HR) > BRCC regulatory holo-complex > BRCA1-BARD1 E3 ubiquitin ligase heterodimer > component BRCA1/BARD1 (4)
